FMN biosynthesis in Pseudomonas protegens CHA0

Class: Cofactor biosynthesis. Proteins placed by automatic annotation (unreviewed entries).

Sub-pathway: FMN from riboflavin (ATP route)
Step 1 of 1: riboflavin kinase (EC 2.7.1.26); FAD synthase (EC 2.7.7.2). Genes: ribF (PFLCHA0_c52960, A0A2C9ETN5)
  riboflavin + ATP = FMN + ADP + H(+) [RHEA:14357]
  FMN + ATP + H(+) = FAD + diphosphate [RHEA:17237]
